A KEGG organism pathway
Organism: Kutzneria buriramensis (Prokaryotes > Bacteria > Actinomycetota > Kutzneria)
The steps and any description are KEGG's general ones. This genome's genes are matched to them by orthology.
Only part of this genome's gene assignments is listed here.

[Reaction sequence 1]
1. Octanoyl-[acp] => [Lipoyl-carrier protein E2]-N6-octanoyl-L-lysine. Octanoyl-[acp] + Lipoyl-carrier protein E2 <=> [Lipoyl-carrier protein E2]-N6-octanoyl-L-lysine + Acyl-carrier protein (R12427, EC 2.3.1.181). Catalysed by lipoyl(octanoyl) transferase: lipB (Q4V65_14940).
2. [Lipoyl-carrier protein E2]-N6-octanoyl-L-lysine => Enzyme N6-(dihydrolipoyl)lysine. [Lipoyl-carrier protein E2]-N6-octanoyl-L-lysine + [Fe-S] cluster scaffold protein carrying a [4Fe-4S]2+ cluster + 2 S-Adenosyl-L-methionine + 2 Reduced [2Fe-2S] ferredoxin + 8 H+ <=> Enzyme N6-(dihydrolipoyl)lysine + [Fe-S] cluster scaffold protein + 2 Hydrogen sulfide + 4 Fe2+ + 2 L-Methionine + 2 5'-Deoxyadenosine + 2 Oxidized [2Fe-2S] ferredoxin (R12423, EC 2.8.1.8). Catalysed by lipoyl synthase: lipA (Q4V65_14970).
3. From the substrate of step 1: Octanoyl-[acp] => [Glycine cleavage system H]-N6-octanoyl-L-lysine. Octanoyl-[acp] + Glycine cleavage system H <=> [Glycine cleavage system H]-N6-octanoyl-L-lysine + Acyl-carrier protein (R12428, EC 2.3.1.181). Catalysed by lipoyl(octanoyl) transferase: lipB.
4. [Glycine cleavage system H]-N6-octanoyl-L-lysine => Dihydrolipoylprotein. [Glycine cleavage system H]-N6-octanoyl-L-lysine + [Fe-S] cluster scaffold protein carrying a [4Fe-4S]2+ cluster + 2 S-Adenosyl-L-methionine + 2 Reduced [2Fe-2S] ferredoxin + 8 H+ <=> Dihydrolipoylprotein + [Fe-S] cluster scaffold protein + 2 Hydrogen sulfide + 4 Fe2+ + 2 L-Methionine + 2 5'-Deoxyadenosine + 2 Oxidized [2Fe-2S] ferredoxin (R12424, EC 2.8.1.8). Catalysed by lipoyl synthase: lipA.

[Reaction sequence 2]
1. Glycine + Lipoylprotein <=> [Protein]-S8-aminomethyldihydrolipoyllysine + CO2 (R03425, EC 1.4.4.2). Catalysed by glycine cleavage system P protein (glycine dehydrogenase): gcvP (Q4V65_07100).
2. [Protein]-S8-aminomethyldihydrolipoyllysine + Tetrahydrofolate <=> Dihydrolipoylprotein + 5,10-Methylenetetrahydrofolate + Ammonia (R04125, EC 2.1.2.10). Catalysed by glycine cleavage system T protein (aminomethyltransferase): gcvT (Q4V65_29695).
3. Dihydrolipoylprotein <=> Lipoylprotein. Dihydrolipoylprotein + NAD+ <=> Lipoylprotein + NADH + H+ (R03815, EC 1.8.1.4). Catalysed by dihydrolipoyl dehydrogenase: lpdA (Q4V65_14925), lpdA (Q4V65_16475).
4. From the substrate of step 2: Glycine + Tetrahydrofolate => Ammonia + 5,10-Methylenetetrahydrofolate. Glycine + Tetrahydrofolate + NAD+ <=> 5,10-Methylenetetrahydrofolate + Ammonia + CO2 + NADH + H+ (R01221, EC 1.4.1.27). Catalysed by glycine cleavage system P protein (glycine dehydrogenase): gcvP; dihydrolipoyl dehydrogenase: lpdA; glycine cleavage system T protein (aminomethyltransferase): gcvT; glycine cleavage system H protein: gcvH (Q4V65_07130), gcvH (Q4V65_29690).

[Further reactions]
- Enzyme N6-(dihydrolipoyl)lysine <=> Enzyme N6-(lipoyl)lysine. Enzyme N6-(dihydrolipoyl)lysine + NAD+ <=> Enzyme N6-(lipoyl)lysine + NADH + H+ (R07618, EC 1.8.1.4). Catalysed by dihydrolipoyl dehydrogenase: lpdA.
- 2-Oxoglutarate + Thiamin diphosphate => 3-Carboxy-1-hydroxypropyl-ThPP. 2-Oxoglutarate + Thiamin diphosphate <=> 3-Carboxy-1-hydroxypropyl-ThPP + CO2 (R00621, EC 1.2.4.2). Catalysed by multifunctional 2-oxoglutarate metabolism enzyme: Q4V65_31045.
- 3-Carboxy-1-hydroxypropyl-ThPP + Enzyme N6-(lipoyl)lysine <=> [Dihydrolipoyllysine-residue succinyltransferase] S-succinyldihydrolipoyllysine + Thiamin diphosphate (R03316, EC 1.2.4.2). Catalysed by multifunctional 2-oxoglutarate metabolism enzyme: Q4V65_31045.
- Links Thiamin diphosphate + 3-Methyl-2-oxobutanoic acid and 2-Methyl-1-hydroxypropyl-ThPP. 3-Methyl-2-oxobutanoic acid + Thiamin diphosphate <=> 2-Methyl-1-hydroxypropyl-ThPP + CO2 (R07599, EC 1.2.4.4). Catalysed by 2-oxoisovalerate dehydrogenase E1 component subunit alpha: pdhA (Q4V65_26435), pdhA (Q4V65_43965); 2-oxoisovalerate dehydrogenase E1 component subunit beta: Q4V65_43970; 2-oxoisovalerate dehydrogenase E1 component: Q4V65_09025.
- Links 2-Methyl-1-hydroxypropyl-ThPP + Enzyme N6-(lipoyl)lysine and Thiamin diphosphate + [Dihydrolipoyllysine-residue (2-methylpropanoyl)transferase] S-(2-methylpropanoyl)dihydrolipoyllysine. 2-Methyl-1-hydroxypropyl-ThPP + Enzyme N6-(lipoyl)lysine <=> [Dihydrolipoyllysine-residue (2-methylpropanoyl)transferase] S-(2-methylpropanoyl)dihydrolipoyllysine + Thiamin diphosphate (R07600, EC 1.2.4.4). Catalysed by 2-oxoisovalerate dehydrogenase E1 component subunit alpha: pdhA; 2-oxoisovalerate dehydrogenase E1 component subunit beta: Q4V65_43970; 2-oxoisovalerate dehydrogenase E1 component: Q4V65_09025.
- Links Thiamin diphosphate + 4-Methyl-2-oxopentanoate and 3-Methyl-1-hydroxybutyl-ThPP. 4-Methyl-2-oxopentanoate + Thiamin diphosphate <=> 3-Methyl-1-hydroxybutyl-ThPP + CO2 (R07601, EC 1.2.4.4). Catalysed by 2-oxoisovalerate dehydrogenase E1 component subunit alpha: pdhA; 2-oxoisovalerate dehydrogenase E1 component subunit beta: Q4V65_43970; 2-oxoisovalerate dehydrogenase E1 component: Q4V65_09025.
- Links 3-Methyl-1-hydroxybutyl-ThPP + Enzyme N6-(lipoyl)lysine and Thiamin diphosphate + [Dihydrolipoyllysine-residue (2-methylpropanoyl)transferase] S-(3-methylbutanoyl)dihydrolipoyllysine. 3-Methyl-1-hydroxybutyl-ThPP + Enzyme N6-(lipoyl)lysine <=> [Dihydrolipoyllysine-residue (2-methylpropanoyl)transferase] S-(3-methylbutanoyl)dihydrolipoyllysine + Thiamin diphosphate (R07602, EC 1.2.4.4). Catalysed by 2-oxoisovalerate dehydrogenase E1 component subunit alpha: pdhA; 2-oxoisovalerate dehydrogenase E1 component subunit beta: Q4V65_43970; 2-oxoisovalerate dehydrogenase E1 component: Q4V65_09025.
- Links Thiamin diphosphate + (S)-3-Methyl-2-oxopentanoic acid and 2-Methyl-1-hydroxybutyl-ThPP. (S)-3-Methyl-2-oxopentanoic acid + Thiamin diphosphate <=> 2-Methyl-1-hydroxybutyl-ThPP + CO2 (R07603, EC 1.2.4.4). Catalysed by 2-oxoisovalerate dehydrogenase E1 component subunit alpha: pdhA; 2-oxoisovalerate dehydrogenase E1 component subunit beta: Q4V65_43970; 2-oxoisovalerate dehydrogenase E1 component: Q4V65_09025.
- Links 2-Methyl-1-hydroxybutyl-ThPP + Enzyme N6-(lipoyl)lysine and Thiamin diphosphate + [Dihydrolipoyllysine-residue (2-methylpropanoyl)transferase] S-(2-methylbutanoyl)dihydrolipoyllysine. 2-Methyl-1-hydroxybutyl-ThPP + Enzyme N6-(lipoyl)lysine <=> [Dihydrolipoyllysine-residue (2-methylpropanoyl)transferase] S-(2-methylbutanoyl)dihydrolipoyllysine + Thiamin diphosphate (R07604, EC 1.2.4.4). Catalysed by 2-oxoisovalerate dehydrogenase E1 component subunit alpha: pdhA; 2-oxoisovalerate dehydrogenase E1 component subunit beta: Q4V65_43970; 2-oxoisovalerate dehydrogenase E1 component: Q4V65_09025.
- [Dihydrolipoyllysine-residue succinyltransferase] S-succinyldihydrolipoyllysine => Succinyl-CoA + Enzyme N6-(dihydrolipoyl)lysine. Succinyl-CoA + Enzyme N6-(dihydrolipoyl)lysine <=> CoA + [Dihydrolipoyllysine-residue succinyltransferase] S-succinyldihydrolipoyllysine (R02570, EC 2.3.1.61). Catalysed by multifunctional 2-oxoglutarate metabolism enzyme: Q4V65_31045.

Name of this pathway: Lipoic acid metabolism - Kutzneria buriramensis
KEGG pathway kbr00785
Class: Metabolism > Metabolism of cofactors and vitamins

[Modules complete in this genome]
- Glycine cleavage system (M00621)
- Lipoic acid biosynthesis, plants and bacteria, octanoyl-ACP => dihydrolipoyl-E2/H (M00881)
